Pyridoxine 5'-phosphate biosynthesis in Acinetobacter genomosp. 33YU

Class: Cofactor biosynthesis. Proteins placed by automatic annotation (unreviewed entries).

Sub-pathway: pyridoxine 5'-phosphate from D-erythrose 4-phosphate
Step 2 of 5: 4-phosphoerythronate dehydrogenase (EC 1.1.1.290). Genes: pdxB (AC058_13250, A0A1V2UVC0)
  4-phospho-D-erythronate + NAD(+) = (R)-3-hydroxy-2-oxo-4-phosphooxybutanoate + NADH + H(+) [RHEA:18829]
Step 3 of 5: phosphoserine transaminase (EC 2.6.1.52). Genes: serC (AC058_13125, A0A1V2UV21)
  O-phospho-L-serine + 2-oxoglutarate = 3-phosphooxypyruvate + L-glutamate [RHEA:14329]
  4-(phosphooxy)-L-threonine + 2-oxoglutarate = (R)-3-hydroxy-2-oxo-4-phosphooxybutanoate + L-glutamate [RHEA:16573]
Step 4 of 5: 4-hydroxythreonine-4-phosphate dehydrogenase (EC 1.1.1.262). Genes: pdxA (AC058_14520, A0A1V2UTL2)
  4-(phosphooxy)-L-threonine + NAD(+) = 3-amino-2-oxopropyl phosphate + CO2 + NADH [RHEA:32275]
Step 5 of 5: pyridoxine 5'-phosphate synthase (EC 2.6.99.2). Genes: pdxJ (AC058_12775, A0A1V2UUV4)
  3-amino-2-oxopropyl phosphate + 1-deoxy-D-xylulose 5-phosphate = pyridoxine 5'-phosphate + phosphate + 2 H2O + H(+) [RHEA:15265]
